N-acetylneuraminate degradation in Ptilonorhynchus violaceus

Class: Amino-sugar metabolism. Proteins placed by automatic annotation (unreviewed entries).

Sub-pathway: D-fructose 6-phosphate from N-acetylneuraminate
Step 4 of 5: N-acetylglucosamine-6-phosphate deacetylase (EC 3.5.1.25). Genes: Amdhd2 (PTIVIO_R09791, A0A7K6CB50)
  N-acetyl-D-glucosamine 6-phosphate + H2O = D-glucosamine 6-phosphate + acetate [RHEA:22936]
